AGORA2 Enterococcus faecalis ERR1203921: Propanoate metabolism
Organism: Enterococcus faecalis ERR1203921
4 reactions and 4 genes.

- Acetoacetate + ATP + Coenzyme A => Acetoacetyl-CoA + AMP + Diphosphate in the cytosol. Acetoacetyl Coenzyme A:Acetate Coa-Transferase (EC 6.2.1.16), encoded by unknown gene and ERR1203921.contigs.RAST.CDS.2248.
- 2-Oxobutanoate + Coenzyme A => Formate + Propanoyl-CoA in the cytosol. 2-Oxobutanoate formate lyase (EC 2.3.1.54), encoded by ERR1203921.contigs.RAST.CDS.2110.
- hydrogenphosphate + Propanoyl-CoA => Coenzyme A + Propanoyl phosphate in the cytosol. Phosphate acetyltransferase (EC 2.3.1.8), encoded by ERR1203921.contigs.RAST.CDS.2181.
- ADP + Propanoyl phosphate <=> ATP + Propionate in the cytosol. Propionate kinase (EC 2.7.2.1), encoded by ERR1203921.contigs.RAST.CDS.2820.

Genes: ERR1203921.contigs.RAST.CDS.2248, ERR1203921.contigs.RAST.CDS.2110, ERR1203921.contigs.RAST.CDS.2820, ERR1203921.contigs.RAST.CDS.2181